Pantothenate biosynthesis II

Organism: Juglans regia
Source: Plant Reactome R-JRE-1119544; GO: pantothenate biosynthetic process (GO:0015940)

Inferred computationally, by protein orthology, from the curated rice pathway; names of forms and residue numbers follow that pathway's proteins.

Part of: Cofactor biosyntheses

Steps, following the curated links (steps without a link are placed after those that make their inputs):

Reaction 1: Branched-chain amino acid aminotransferase
Equation: 2OG + L-Val → KIV + L-Glu
Takes place in: cytosol
Catalysed by: LOC109007327, branched-chain-amino-acid:2-oxoglutarate transaminase activity (EC 2.6.1.42)
Where:
  2OG = 2-oxoglutarate(2-)
  L-Val = L-valine zwitterion
  KIV = 3-methyl-2-oxobutanoate
  L-Glu = L-glutamate(1-)
Follows, from another pathway: dihydroxy-acid dehydratase (in Valine biosynthesis)
Leads to: step 2

Reaction 2: 3-methyl-2-oxobutanoate hydroxymethyltransferase
Equation: 5,10-methylene-THF + KIV + H2O → 2-dehydropantoate + THF
Takes place in: cytosol
Catalysed by: LOC108998105, 3-methyl-2-oxobutanoate hydroxymethyltransferase activity (EC 2.1.2.11)
Where:
  5,10-methylene-THF = (6R)-5,10-methylenetetrahydrofolic acid
  2-dehydropantoate = 2-dehydropantoic acid
  THF = (6S)-5,6,7,8-tetrahydrofolate(2-)

Reaction 3: Pantoate--beta-alanine ligase
Equation: L-pantoate + b-Ala + ATP → PanK + PPi + AMP
Takes place in: cytosol
Catalysed by: LOC108991706, pantoate-beta-alanine ligase activity (EC 6.3.2.1)
Where:
  L-pantoate = (R)-pantoate
  b-Ala = beta-alanine zwitterion
  PanK = (R)-pantothenate
Leads on, in another pathway, to: Pantothenate kinase (in Pantothenate and coenzyme A biosynthesis III)

Genes (3): LOC108991706, LOC108998105, LOC109007327